Organism: Coxiella burnetii Dugway 5J108-111, genome GCF_000017105.1 (Gammaproteobacteria); 1 of 12 orthologous groups of one pathway present.

- ThiF, Molybdopterin biosynthesis adenylyltransferase (COG0476; EC 2.7.7.80): CBUD_RS04710 (WP_005768795.1, 368 aa)
Not found in this genome: ModA (COG0725), ModB (COG4149), ModC (COG4148), MoaA (COG2896), MoaC (COG0315), MoaE (COG0314), MoaD (COG1977), MobA (COG0746), MobB (COG1763), MoeA (COG0303), MoaB (COG0521)

Pathway or system: Molybdopterin biosynthesis.
